MapMan bin: Cell cycle organisation > cell cycle control > cyclin-dependent regulation > cyclin-dependent protein kinase complex > catalytic component CDKB
Species: Phyllostachys edulis
Database: MapMan bin assignment (PLAZA 5.0)
Identifier: 13.1.1.2.2
Parent bin: Cell cycle organisation > cell cycle control > cyclin-dependent regulation > cyclin-dependent protein kinase complex

Genes assigned to this bin (4):
- PH02Gene07046
- PH02Gene17540
- PH02Gene22111
- PH02Gene25184
